Organism: Lactuca sativa
Source: MapMan bin assignment (PLAZA 5.0)

Genes assigned to this bin (1):
- Lsat_1_v5_gn_5_17000

MapMan bin: Protein biosynthesis > organelle machinery > mitochondrial ribosome > large ribosomal subunit proteome > component mtRPL29
Identifier: 17.7.1.1.26
Parent bin: Protein biosynthesis > organelle machinery > mitochondrial ribosome > large ribosomal subunit proteome
